Ubiquinone biosynthesis in Catagonus wagneri

Class: Cofactor biosynthesis. Proteins placed by automatic annotation (unreviewed entries).

Member: 4-hydroxybenzoate polyprenyltransferase (EC 2.5.1.39). Genes: COQ2 (A0A8C3WIX7)
  an all-trans-polyprenyl diphosphate + 4-hydroxybenzoate = a 4-hydroxy-3-(all-trans-polyprenyl)benzoate + diphosphate [RHEA:44504]
  all-trans-decaprenyl diphosphate + 4-hydroxybenzoate = 4-hydroxy-3-(all-trans-decaprenyl)benzoate + diphosphate [RHEA:44564]
  all-trans-nonaprenyl diphosphate + 4-hydroxybenzoate = 4-hydroxy-3-(all-trans-nonaprenyl)benzoate + diphosphate [RHEA:17709]
Member: 4-hydroxybenzoate polyprenyltransferase (EC 2.5.1.39). Genes: UBIAD1 (A0A8C3W2V6)
  all-trans-decaprenyl diphosphate + 4-hydroxybenzoate = 4-hydroxy-3-(all-trans-decaprenyl)benzoate + diphosphate [RHEA:44564]
  menadiol + (2E,6E,10E)-geranylgeranyl diphosphate = menaquinol-4 + diphosphate [RHEA:74083]
Member: 2-methoxy-6-polyprenyl-1,4-benzoquinol methylase (EC 2.1.1.201). Genes: COQ5 (A0A8C3WL22)
  2-methoxy-6-(all-trans-decaprenyl)benzene-1,4-diol + S-adenosyl-L-methionine = 5-methoxy-2-methyl-3-(all-trans-decaprenyl)benzene-1,4-diol + S-adenosyl-L-homocysteine + H(+) [RHEA:44764]
Member: 3-demethoxyubiquinol 3-hydroxylase (EC 1.14.99.60). Genes: COQ7 (A0A8C3W5E8)
  a 5-methoxy-2-methyl-3-(all-trans-polyprenyl)benzene-1,4-diol + AH2 + O2 = a 3-demethylubiquinol + A + H2O [RHEA:50908]
Member: 3-demethylubiquinol 3-O-methyltransferase (EC 2.1.1.64); polyprenyldihydroxybenzoate methyltransferase (EC 2.1.1.114). Genes: COQ3 (A0A8C3X960)
  a 3-demethylubiquinone + S-adenosyl-L-methionine = a ubiquinone + S-adenosyl-L-homocysteine [RHEA:81215]
  3-demethylubiquinol-10 + S-adenosyl-L-methionine = ubiquinol-10 + S-adenosyl-L-homocysteine + H(+) [RHEA:44412]
  3,4-dihydroxy-5-(all-trans-decaprenyl)benzoate + S-adenosyl-L-methionine = 4-hydroxy-3-methoxy-5-(all-trans-decaprenyl)benzoate + S-adenosyl-L-homocysteine + H(+) [RHEA:44492]
Member: 4-hydroxy-3-polyprenylbenzoate 5-hydroxylase (EC 1.14.15.45); 2-methoxy-6-polyprenylphenol 4-hydroxylase (EC 1.14.15.46). Genes: COQ6 (A0A8C3YR09)
  4-hydroxy-3-(all-trans-decaprenyl)benzoate + 2 reduced [2Fe-2S]-[ferredoxin] + O2 + 2 H(+) = 3,4-dihydroxy-5-(all-trans-decaprenyl)benzoate + 2 oxidized [2Fe-2S]-[ferredoxin] + H2O [RHEA:81259]
  2-methoxy-6-(all-trans-decaprenyl)phenol + 2 reduced [2Fe-2S]-[ferredoxin] + O2 + 2 H(+) = 2-methoxy-6-(all-trans-decaprenyl)benzene-1,4-diol + 2 oxidized [2Fe-2S]-[ferredoxin] + H2O [RHEA:81295]
Member: 4-hydroxy-3-methoxy-5-polyprenylbenzoate decarboxylase (EC 4.1.1.130). Genes: COQ4 (A0A8C3X301)
  4-hydroxy-3-methoxy-5-(all-trans-decaprenyl)benzoate + H(+) = 2-methoxy-6-(all-trans-decaprenyl)phenol + CO2 [RHEA:81275]
Member: 2-methoxy-6-polyprenylphenol 4-hydroxylase (EC 1.14.15.46); 4-hydroxy-3-polyprenylbenzoate 5-hydroxylase (EC 1.14.15.45). Genes: COQ6 (A0A8C3YR00)
  2-methoxy-6-(all-trans-decaprenyl)phenol + 2 reduced [2Fe-2S]-[ferredoxin] + O2 + 2 H(+) = 2-methoxy-6-(all-trans-decaprenyl)benzene-1,4-diol + 2 oxidized [2Fe-2S]-[ferredoxin] + H2O [RHEA:81295]
  4-hydroxy-3-(all-trans-decaprenyl)benzoate + 2 reduced [2Fe-2S]-[ferredoxin] + O2 + 2 H(+) = 3,4-dihydroxy-5-(all-trans-decaprenyl)benzoate + 2 oxidized [2Fe-2S]-[ferredoxin] + H2O [RHEA:81259]
Other members. Genes: COQ8A (A0A8C3VS59), COQ9 (A0A8C3WQD8)
